One subsystem of KBase model GCF_000230715.2, a genome-scale metabolic model of Natronobacterium gregoryi SP2: 3 reactions and 7 genes.
The model file names no subsystems; reactions are grouped by the subsystem or pathway that their identifiers have in BiGG, VMH, KEGG or MetaCyc, so a group may be only a fragment of its pathway.

reaction | equation | compartment | EC | gene rule | PMID
D-erythrose 4-phosphate:NAD+ oxidoreductase | H2O + NAD + D-Erythrose4-phosphate => NADH + 2 H+ + 4-Phosphoerythronate | cytosol | 1.2.1.72 | gap [NATGR_RS08120] and gap [NATGR_RS14075] | -
O-Phospho-4-hydroxy-L-threonine phospho-lyase (adding water) | H2O + 4-(Phosphonooxy)-threonine => Phosphate + 4-Hydroxy-L-threonine | cytosol | 4.2.3.1 | NATGR_RS09740 and thrC [NATGR_RS07900] and NATGR_RS10165 and NATGR_RS11405 | -
Pyridoxal 5-phosphate synthase | L-Glutamine + Glyceraldehyde3-phosphate + D-Ribulose5-phosphate => 3 H2O + Phosphate + Pyridoxal phosphate + L-Glutamate + H+ | cytosol | - | pdxT [NATGR_RS09865] or pdxS [NATGR_RS10410] | -

Subsystem: Vitamin B6 metabolism